Glutathione metabolism in Actinomadura logoneensis

Class: Sulfur metabolism. Proteins placed by automatic annotation (unreviewed entries).

Member: gamma-glutamyltransferase (EC 2.3.2.2); glutathione gamma-glutamate hydrolase (EC 3.4.19.13). Genes: ggt (DZF91_30025, A0A372JDV1)
  an N-terminal (5-L-glutamyl)-[peptide] + an alpha-amino acid = 5-L-glutamyl amino acid + an N-terminal L-alpha-aminoacyl-[peptide] [RHEA:23904]
  glutathione + H2O = L-cysteinylglycine + L-glutamate [RHEA:28807]
  an S-substituted glutathione + H2O = an S-substituted L-cysteinylglycine + L-glutamate [RHEA:59468]
